# Chromatin organisation > organelle machinery > SWI-B chromatin-remodeling complexes > component SWIB

Organism: Punica granatum
Source: MapMan bin assignment (PLAZA 5.0)

Genes assigned to this bin (3):
- PGR042G0057
- PGR042G0825
- PGR042G3744

Identifier: 12.6.1.1
Parent bin: Chromatin organisation > organelle machinery > SWI-B chromatin-remodeling complexes
